MapMan bin: Photosynthesis > photophosphorylation > linear electron flow > ferredoxin electron carrier activities > non-NADP-reduction-targeted ferredoxin (FdC)
Species: Davidia involucrata
Database: MapMan bin assignment (PLAZA 5.0)
Identifier: 1.1.5.1.2
Parent bin: Photosynthesis > photophosphorylation > linear electron flow > ferredoxin electron carrier activities

Genes assigned to this bin (2):
- Dinv25202
- Dinv28941
